Pathway: ABC transporters - Mycobacterium pseudoshottsii
KEGG pathway mpse02010
Organism: Mycobacterium pseudoshottsii (Prokaryotes > Bacteria > Actinomycetota > Mycobacterium)
Projected from a reference pathway through KEGG orthologs, so not all of it need apply to this organism.
Class: Environmental Information Processing > Membrane transport

The ATP-binding cassette (ABC) transporters form one of the largest known protein families, and are widespread in bacteria, archaea, and eukaryotes. They couple ATP hydrolysis to active transport of a wide variety of substrates such as ions, sugars, lipids, sterols, peptides, proteins, and drugs. The structure of a prokaryotic ABC transporter usually consists of three components; typically two integral membrane proteins each having six transmembrane segments, two peripheral proteins that bind and hydrolyze ATP, and a periplasmic (or lipoprotein) substrate-binding protein. Many of the genes for the three components form operons as in fact observed in many bacterial and archaeal genomes. On the other hand, in a typical eukaryotic ABC transporter, the membrane spanning protein and the ATP-binding protein are fused, forming a multi-domain protein with the membrane-spanning domain (MSD) and the nucleotide-binding domain (NBD).

## Interactions and regulation (reference wiring, genes placed by orthology)
Key: -> activation, -| inhibition, => induced expression, =| repressed expression, --- binding, -+- dissociation, ..> indirect effect, -/- lost interaction, ... state change.
Sulfate/Thiosulfate is linked to the complex of cysA + cysW + cysT (relation type not given)
Orthophosphate is linked to the complex of pstB1 + pstA1/pstA + pstC2/pstC + pstS2_1 group (pstS2_1, pstS3, pstS2_2, MPSD_50460 [pstS]) (relation type not given)
Lipopolysaccharide is linked to the complex of MPSD_54580 [wzt] + rfbD (relation type not given)
Molybdate is linked to the complex of modC + modB + modA (relation type not given)
Ciprofloxacin/Norfloxacin/Moxifloxacin is linked to the complex of MPSD_20510 [fluoroquinolone transport system permease protein] + MPSD_20520 [fluoroquinolone transport system permease protein] (relation type not given)
Maltose/Maltodextrin is linked to sugC/MPSD_31180 [msmX] (relation type not given)
Betaine/Choline/L-Proline is linked to proX/MPSD_00260 [opuC] (relation type not given)
Galactose oligosaccharide/Cyclomaltodextrin/Maltodextrin is linked to sugC/MPSD_31180 [msmX] (relation type not given)
Melibiose/Raffinose/Isomaltotriose is linked to sugC/MPSD_31180 [msmX] (relation type not given)
Mannitol/D-Sorbitol is linked to sugC/MPSD_31180 [msmX] (relation type not given)
Sucrose/Maltose/alpha,alpha-Trehalose is linked to sugC/MPSD_31180 [msmX] (relation type not given)
Oligopeptide is linked to the complex of dppD + dppC + dppB + dppA (relation type not given)
alpha,alpha-Trehalose/Maltose is linked to the complex of sugB + sugA + lpqY (relation type not given)
Glutathione is linked to the complex of MPSD_17360 [gsiA] + MPSD_17370 [gsiD] + MPSD_17380 [gsiC] + MPSD_17350 [gsiB] (relation type not given)
Cellobiose is linked to sugC/MPSD_31180 [msmX] (relation type not given)
alpha-1,5-L-Arabinobiose/alpha-1,5-L-Arabinotriose/alpha-1,5-L-Arabinotetraose is linked to sugC/MPSD_31180 [msmX] (relation type not given)
Chitobiose is linked to sugC/MPSD_31180 [msmX] (relation type not given)
Phospholipid is linked to the complex of mkl + yrbE1A group (yrbE1A, yrbE1B, yrbE3A, MPSD_48750 [mlaE], MPSD_48760 [mlaE]) + mce3A group (mce3A, mce3B_2, mce4D, MPSD_01810 [mlaD]) (relation type not given)
D-Glucose/D-Mannose is linked to sugC/MPSD_31180 [msmX] (relation type not given)
Biotin is linked to MPSD_36890 [ecfT] (relation type not given)
sn-Glycerol 3-phosphate is linked to the complex of ugpE + ugpA (relation type not given)

## Genes
modC (MPSD_28120): molybdate transport system ATP-binding protein [K02017; EC 7.3.2.5]
modB (MPSD_28080): molybdate transport system permease protein [K02018]
modA (MPSD_28070): molybdate transport system substrate-binding protein [K02020]
pstB1 (MPSD_50430): phosphate transport system ATP-binding protein [K02036; EC 7.3.2.1]
pstC2 (MPSD_47340): phosphate transport system permease protein [K02037]
pstC (MPSD_50450): phosphate transport system permease protein [K02037]
pstA1 (MPSD_47350): phosphate transport system permease protein [K02038]
pstA (MPSD_50440): phosphate transport system permease protein [K02038]
pstS2_1 (MPSD_14110): phosphate transport system substrate-binding protein [K02040]
pstS3 (MPSD_47330): phosphate transport system substrate-binding protein [K02040]
pstS2_2 (MPSD_47370): phosphate transport system substrate-binding protein [K02040]
MPSD_50460: phosphate transport system substrate-binding protein [K02040]
cysA (MPSD_37830): sulfate/thiosulfate transport system ATP-binding protein [K02045; EC 7.3.2.3]
cysT (MPSD_37850): sulfate/thiosulfate transport system permease protein [K02046]
cysW (MPSD_37840): sulfate/thiosulfate transport system permease protein [K02047]
mkl (MPSD_11280): phospholipid/cholesterol/gamma-HCH transport system ATP-binding protein [K02065]
yrbE1A (MPSD_05110): membrane protein [K02066]
yrbE1B (MPSD_05120): membrane protein [K02066]
yrbE3A (MPSD_29730): integral membrane protein [K02066]
MPSD_48750: ABC transporter permease [K02066]
MPSD_48760: ABC transporter permease [K02066]
MPSD_01810: putative Mce family protein [K02067]
mce3A (MPSD_29750): MCE-family protein MCE3A [K02067]
mce3B_2 (MPSD_29760): Mce family protein Mce3B [K02067]
mce4D (MPSD_51810): mammalian cell entry protein [K02067]
bacA (MPSD_27720): vitamin B12/bleomycin/antimicrobial peptide transport system ATP-binding/permease protein [K02471]
ugpA (MPSD_19060): sn-glycerol 3-phosphate transport system permease protein [K05814]
ugpE (MPSD_19070): sn-glycerol 3-phosphate transport system permease protein [K05815]
MPSD_00260: osmoprotectant transport system substrate-binding protein [K05845]
proX (MPSD_01850): osmoprotectant transport system substrate-binding protein [K05845]
rfbD (MPSD_54600): homopolymeric O-antigen transport system permease protein [K09690]
MPSD_54580: homopolymeric O-antigen transport system ATP-binding protein [K09691; EC 7.5.2.14]
ftsX (MPSD_43230): cell division transport system permease protein [K09811]
ftsE (MPSD_43240): cell division transport system ATP-binding protein [K09812]
sugC (MPSD_16600): multiple sugar transport system ATP-binding protein [K10112; EC 7.5.2.-]
MPSD_31180: multiple sugar transport system ATP-binding protein [K10112; EC 7.5.2.-]
lpqY (MPSD_16570): trehalose/maltose transport system substrate-binding protein [K10236]
sugA (MPSD_16580): trehalose/maltose transport system permease protein [K10237]
sugB (MPSD_16590): trehalose/maltose transport system permease protein [K10238]
dppD (MPSD_03210): oligopeptide transport system ATP-binding protein [K10823, K15583]
MPSD_17350: glutathione transport system substrate-binding protein [K13889]
MPSD_17380: glutathione transport system permease protein [K13890]
MPSD_17370: glutathione transport system permease protein [K13891]
MPSD_17360: glutathione transport system ATP-binding protein [K13892]
irtA (MPSD_39960): ATP-binding cassette, subfamily B, bacterial IrtA/YbtP [K14698; EC 7.-.-.-]
irtB (MPSD_39950): ATP-binding cassette, subfamily B, bacterial IrtB/YbtQ [K14699; EC 7.-.-.-]
dppA (MPSD_03180): oligopeptide transport system substrate-binding protein [K15580]
dppB (MPSD_03190): oligopeptide transport system permease protein [K15581]
dppC (MPSD_03200): oligopeptide transport system permease protein [K15582]
cydC (MPSD_24620): ATP-binding cassette, subfamily C, bacterial CydC [K16012]
cydD (MPSD_24630): ATP-binding cassette, subfamily C, bacterial CydD [K16013]
MPSD_36890: energy-coupling factor transport system permease protein [K16785]
MPSD_20520: fluoroquinolone transport system permease protein [K16905]
MPSD_20510: fluoroquinolone transport system permease protein [K16906]
MPSD_02440: ATP-binding cassette, subfamily B, multidrug efflux pump [K18894]
subI (MPSD_37860): sulfate/thiosulfate transport system substrate-binding protein [K23163]
